One subsystem of ecModel_batch_curated (Yeast-Species-GEMs, ec_Saccharomyces_eubayanus_GEM), a genome-scale metabolic model of Saccharomyces eubayanus: 133 reactions and 26 genes.

reaction | equation | compartment | EC | gene rule | PMID
C-s24 sterol reductase | ergosta-5,7,22,24(28)-tetraen-3beta-ol + H+ + NADPH => ergosterol + NADP(+) | endoplasmic reticulum | 1.3.1.71 | A0A0L8RJ03_SACEU | -
lanosterol synthase | (S)-2,3-epoxysqualene => lanosterol | cytoplasm | 5.4.99.7 | A0A0L8RJ09_SACEU | -
cytochrome P450 lanosterol 14-alpha-demethylase (NADP) (No1) | 2 H+ + lanosterol + 3 NADPH + 3 oxygen + 8.1699e-05 prot_A0A0L8RBD7 + 8.1699e-05 prot_A0A0L8RI31 => 4,4-dimethyl-5alpha-cholesta-8,14,24-trien-3beta-ol + formate + 4 H2O + 3 NADP(+) | cytoplasm | - | A0A0L8RBD7_SACEU and A0A0L8RI31_SACEU | -
C-14 sterol reductase | 4,4-dimethyl-5alpha-cholesta-8,14,24-trien-3beta-ol + H+ + NADPH => 14-demethyllanosterol + NADP(+) | cytoplasm | 1.3.1.70 | A0A0L8RBT3_SACEU | -
C-4 sterol methyl oxidase (4,4-dimethylzymosterol) | 14-demethyllanosterol + 3 H+ + 3 NADPH + 3 oxygen => 4beta-methylzymosterol-4alpha-carboxylic acid + 4 H2O + 3 NADP(+) | cytoplasm | 1.14.13.72 | A0A0L8RJD9_SACEU | -
C-3 sterol dehydrogenase (4-methylzymosterol) | 4beta-methylzymosterol-4alpha-carboxylic acid + NAD => 3-dehydro-4-methylzymosterol + CO2 + H+ + NADH | cytoplasm | 1.1.1.170 | A0A0L8RJ83_SACEU | -
C-3 sterol keto reductase (4-methylzymosterol) | 3-dehydro-4-methylzymosterol + H+ + NADPH => 4alpha-methylzymosterol + NADP(+) | cytoplasm | 1.1.1.270 | A0A0L8RF24_SACEU | -
C-4 methyl sterol oxidase | 4alpha-methylzymosterol + H+ + NADPH + oxygen => H2O + NADP(+) + zymosterol intermediate 1a | cytoplasm | 1.14.13.72 | A0A0L8RJD9_SACEU | -
C-3 sterol dehydrogenase | NADP(+) + zymosterol intermediate 1c => CO2 + H+ + NADPH + zymosterol intermediate 2 | cytoplasm | 1.1.1.170 | A0A0L8RJ83_SACEU | -
C-3 sterol keto reductase (zymosterol) | H+ + NADPH + zymosterol intermediate 2 => NADP(+) + zymosterol | cytoplasm | 1.1.1.270 | A0A0L8RF24_SACEU | -
S-adenosyl-methionine delta-24-sterol-c-methyltransferase (No1) | S-adenosyl-L-methionine + zymosterol + 0.025253 prot_A0A0L8RD23 => fecosterol + H+ + S-adenosyl-L-homocysteine | cytoplasm | - | A0A0L8RD23_SACEU | -
C-8 sterol isomerase | fecosterol => episterol | cytoplasm | 5.-.-.- | A0A0L8RDT4_SACEU | -
C-5 sterol desaturase | episterol + H+ + NADPH + oxygen => ergosta-5,7,24(28)-trien-3beta-ol + 2 H2O + NADP(+) | cytoplasm | 1.14.19.20 | A0A0L8RE99_SACEU | -
C-22 sterol desaturase (NADP) | ergosta-5,7,24(28)-trien-3beta-ol + H+ + NADPH + oxygen => ergosta-5,7,22,24(28)-tetraen-3beta-ol + 2 H2O + NADP(+) | cytoplasm | 1.14.19.41 | A0A0L8RD29_SACEU | -
C-4 methyl sterol oxidase | H+ + NADPH + oxygen + zymosterol intermediate 1a => 2 H2O + NADP(+) + zymosterol intermediate 1b | cytoplasm | 1.14.13.72 | A0A0L8RJD9_SACEU | -
C-4 methyl sterol oxidase | H+ + NADPH + oxygen + zymosterol intermediate 1b => H2O + NADP(+) + zymosterol intermediate 1c | cytoplasm | 1.14.13.72 | A0A0L8RJD9_SACEU | -
squalene epoxidase (NAD) | H+ + NADH + oxygen + squalene => (S)-2,3-epoxysqualene + H2O + NAD | endoplasmic reticulum | 1.14.14.17 | A0A0L8RJN1_SACEU | -
squalene epoxidase (NADP) | H+ + NADPH + oxygen + squalene => (S)-2,3-epoxysqualene + H2O + NADP(+) | endoplasmic reticulum | 1.14.14.17 | A0A0L8RJN1_SACEU | -
squalene synthase | 2 farnesyl diphosphate + H+ + NADPH => 2 diphosphate + NADP(+) + squalene | cytoplasm | 2.5.1.21 | A0A0L8RIH7_SACEU | -
diacylglycerol acyltransferase (1-16:0, 2-16:1, 3-16:0), ER membrane | palmitoyl-CoA + diglyceride (1-16:0, 2-16:1) => CoA + triglyceride (1-16:0, 2-16:1, 3-16:0) | endoplasmic reticulum membrane | 2.3.1.20, 2.3.1.22, 2.3.1.26 | A0A0L8RCT6_SACEU or A0A0L8RME6_SACEU or A0A0L8RBC1_SACEU | -
diacylglycerol acyltransferase (1-16:0, 2-18:1, 3-16:0), ER membrane | palmitoyl-CoA + diglyceride (1-16:0, 2-18:1) => CoA + triglyceride (1-16:0, 2-18:1, 3-16:0) | endoplasmic reticulum membrane | 2.3.1.20, 2.3.1.22, 2.3.1.26 | A0A0L8RCT6_SACEU or A0A0L8RME6_SACEU or A0A0L8RBC1_SACEU | -
diacylglycerol acyltransferase (1-16:1, 2-16:1, 3-16:0), ER membrane | palmitoyl-CoA + diglyceride (1-16:1, 2-16:1) => CoA + triglyceride (1-16:1, 2-16:1, 3-16:0) | endoplasmic reticulum membrane | 2.3.1.20, 2.3.1.22, 2.3.1.26 | A0A0L8RCT6_SACEU or A0A0L8RME6_SACEU or A0A0L8RBC1_SACEU | -
diacylglycerol acyltransferase (1-16:1, 2-18:1, 3-16:0), ER membrane | palmitoyl-CoA + diglyceride (1-16:1, 2-18:1) => CoA + triglyceride (1-16:1, 2-18:1, 3-16:0) | endoplasmic reticulum membrane | 2.3.1.20, 2.3.1.22, 2.3.1.26 | A0A0L8RCT6_SACEU or A0A0L8RME6_SACEU or A0A0L8RBC1_SACEU | -
diacylglycerol acyltransferase (1-18:0, 2-16:1, 3-16:0), ER membrane | palmitoyl-CoA + diglyceride (1-18:0, 2-16:1) => CoA + triglyceride (1-18:0, 2-16:1, 3-16:0) | endoplasmic reticulum membrane | 2.3.1.20, 2.3.1.22, 2.3.1.26 | A0A0L8RCT6_SACEU or A0A0L8RME6_SACEU or A0A0L8RBC1_SACEU | -
diacylglycerol acyltransferase (1-18:0, 2-18:1, 3-16:0), ER membrane | palmitoyl-CoA + diglyceride (1-18:0, 2-18:1) => CoA + triglyceride (1-18:0, 2-18:1, 3-16:0) | endoplasmic reticulum membrane | 2.3.1.20, 2.3.1.22, 2.3.1.26 | A0A0L8RCT6_SACEU or A0A0L8RME6_SACEU or A0A0L8RBC1_SACEU | -
diacylglycerol acyltransferase (1-18:1, 2-16:1, 3-16:0), ER membrane | palmitoyl-CoA + diglyceride (1-18:1, 2-16:1) => CoA + triglyceride (1-18:1, 2-16:1, 3-16:0) | endoplasmic reticulum membrane | 2.3.1.20, 2.3.1.22, 2.3.1.26 | A0A0L8RCT6_SACEU or A0A0L8RME6_SACEU or A0A0L8RBC1_SACEU | -
diacylglycerol acyltransferase (1-18:1, 2-18:1, 3-16:0), ER membrane | palmitoyl-CoA + diglyceride (1-18:1, 2-18:1) => CoA + triglyceride (1-18:1, 2-18:1, 3-16:0) | endoplasmic reticulum membrane | 2.3.1.20, 2.3.1.22, 2.3.1.26 | A0A0L8RCT6_SACEU or A0A0L8RME6_SACEU or A0A0L8RBC1_SACEU | -
diacylglycerol acyltransferase (1-16:0, 2-16:1, 3-18:0), ER membrane | stearoyl-CoA + diglyceride (1-16:0, 2-16:1) => CoA + triglyceride (1-16:0, 2-16:1, 3-18:0) | endoplasmic reticulum membrane | 2.3.1.20, 2.3.1.22, 2.3.1.26 | A0A0L8RCT6_SACEU or A0A0L8RME6_SACEU or A0A0L8RBC1_SACEU | -
diacylglycerol acyltransferase (1-16:0, 2-18:1, 3-18:0), ER membrane | stearoyl-CoA + diglyceride (1-16:0, 2-18:1) => CoA + triglyceride (1-16:0, 2-18:1, 3-18:0) | endoplasmic reticulum membrane | 2.3.1.20, 2.3.1.22, 2.3.1.26 | A0A0L8RCT6_SACEU or A0A0L8RME6_SACEU or A0A0L8RBC1_SACEU | -
diacylglycerol acyltransferase (1-16:1, 2-16:1, 3-18:0), ER membrane | stearoyl-CoA + diglyceride (1-16:1, 2-16:1) => CoA + triglyceride (1-16:1, 2-16:1, 3-18:0) | endoplasmic reticulum membrane | 2.3.1.20, 2.3.1.22, 2.3.1.26 | A0A0L8RCT6_SACEU or A0A0L8RME6_SACEU or A0A0L8RBC1_SACEU | -
diacylglycerol acyltransferase (1-16:1, 2-18:1, 3-18:0), ER membrane | stearoyl-CoA + diglyceride (1-16:1, 2-18:1) => CoA + triglyceride (1-16:1, 2-18:1, 3-18:0) | endoplasmic reticulum membrane | 2.3.1.20, 2.3.1.22, 2.3.1.26 | A0A0L8RCT6_SACEU or A0A0L8RME6_SACEU or A0A0L8RBC1_SACEU | -
diacylglycerol acyltransferase (1-18:0, 2-16:1, 3-18:0), ER membrane | stearoyl-CoA + diglyceride (1-18:0, 2-16:1) => CoA + triglyceride (1-18:0, 2-16:1, 3-18:0) | endoplasmic reticulum membrane | 2.3.1.20, 2.3.1.22, 2.3.1.26 | A0A0L8RCT6_SACEU or A0A0L8RME6_SACEU or A0A0L8RBC1_SACEU | -
diacylglycerol acyltransferase (1-18:0, 2-18:1, 3-18:0), ER membrane | stearoyl-CoA + diglyceride (1-18:0, 2-18:1) => CoA + triglyceride (1-18:0, 2-18:1, 3-18:0) | endoplasmic reticulum membrane | 2.3.1.20, 2.3.1.22, 2.3.1.26 | A0A0L8RCT6_SACEU or A0A0L8RME6_SACEU or A0A0L8RBC1_SACEU | -
diacylglycerol acyltransferase (1-18:1, 2-16:1, 3-18:0), ER membrane | stearoyl-CoA + diglyceride (1-18:1, 2-16:1) => CoA + triglyceride (1-18:1, 2-16:1, 3-18:0) | endoplasmic reticulum membrane | 2.3.1.20, 2.3.1.22, 2.3.1.26 | A0A0L8RCT6_SACEU or A0A0L8RME6_SACEU or A0A0L8RBC1_SACEU | -
diacylglycerol acyltransferase (1-18:1, 2-18:1, 3-18:0), ER membrane | stearoyl-CoA + diglyceride (1-18:1, 2-18:1) => CoA + triglyceride (1-18:1, 2-18:1, 3-18:0) | endoplasmic reticulum membrane | 2.3.1.20, 2.3.1.22, 2.3.1.26 | A0A0L8RCT6_SACEU or A0A0L8RME6_SACEU or A0A0L8RBC1_SACEU | -
ergosteryl ester hydrolase (16:1), lipid particle | ergosteryl palmitoleate + H2O => ergosterol + H+ + palmitoleate | lipid particle | 3.1.1.13 | A0A0L8RE63_SACEU or A0A0L8RE35_SACEU or A0A0L8RG77_SACEU | -
ergosteryl ester hydrolase (18:1), lipid particle | H2O + ergosteryl oleate => ergosterol + H+ + oleate | lipid particle | 3.1.1.13 | A0A0L8RE63_SACEU or A0A0L8RE35_SACEU or A0A0L8RG77_SACEU | -
TAG lipase (1-16:0, 2-16:1, 3-16:0), lipid particle | triglyceride (1-16:0, 2-16:1, 3-16:0) + H2O => H+ + palmitate + diglyceride (1-16:0, 2-16:1) | lipid particle | 3.1.1.-, 3.1.1.3 | Saccharomyces_eubayanus@Seq_261 or A0A0L8RG41_SACEU or A0A0L8RMN3_SACEU or A0A0L8RDZ1_SACEU or A0A0L8RLX5_SACEU | -
TAG lipase (1-16:0, 2-16:1, 3-16:1), lipid particle | triglyceride (1-16:0, 2-16:1, 3-16:1) + H2O => H+ + palmitoleate + diglyceride (1-16:0, 2-16:1) | lipid particle | 3.1.1.-, 3.1.1.3 | Saccharomyces_eubayanus@Seq_261 or A0A0L8RG41_SACEU or A0A0L8RDZ1_SACEU or A0A0L8RLX5_SACEU | -
TAG lipase (1-16:0, 2-16:1, 3-18:0), lipid particle | triglyceride (1-16:0, 2-16:1, 3-18:0) + H2O => H+ + stearate + diglyceride (1-16:0, 2-16:1) | lipid particle | 3.1.1.-, 3.1.1.3 | Saccharomyces_eubayanus@Seq_261 or A0A0L8RG41_SACEU or A0A0L8RDZ1_SACEU or A0A0L8RLX5_SACEU | -
TAG lipase (1-16:0, 2-16:1, 3-18:1), lipid particle | triglyceride (1-16:0, 2-16:1, 3-18:1) + H2O => H+ + oleate + diglyceride (1-16:0, 2-16:1) | lipid particle | 3.1.1.-, 3.1.1.3 | Saccharomyces_eubayanus@Seq_261 or A0A0L8RG41_SACEU or A0A0L8RDZ1_SACEU or A0A0L8RLX5_SACEU | -
TAG lipase (1-16:1, 2-16:1, 3-16:0), lipid particle | triglyceride (1-16:1, 2-16:1, 3-16:0) + H2O => H+ + palmitate + diglyceride (1-16:1, 2-16:1) | lipid particle | 3.1.1.-, 3.1.1.3 | Saccharomyces_eubayanus@Seq_261 or A0A0L8RG41_SACEU or A0A0L8RDZ1_SACEU or A0A0L8RLX5_SACEU | -
TAG lipase (1-16:1, 2-16:1, 3-16:1), lipid particle | triglyceride (1-16:1, 2-16:1, 3-16:1) + H2O => H+ + palmitoleate + diglyceride (1-16:1, 2-16:1) | lipid particle | 3.1.1.-, 3.1.1.3 | Saccharomyces_eubayanus@Seq_261 or A0A0L8RG41_SACEU or A0A0L8RDZ1_SACEU or A0A0L8RLX5_SACEU | -
TAG lipase (1-16:1, 2-16:1, 3-18:0), lipid particle | triglyceride (1-16:1, 2-16:1, 3-18:0) + H2O => H+ + stearate + diglyceride (1-16:1, 2-16:1) | lipid particle | 3.1.1.-, 3.1.1.3 | Saccharomyces_eubayanus@Seq_261 or A0A0L8RG41_SACEU or A0A0L8RDZ1_SACEU or A0A0L8RLX5_SACEU | -
TAG lipase (1-16:1, 2-16:1, 3-18:1), lipid particle | triglyceride (1-16:1, 2-16:1, 3-18:1) + H2O => H+ + oleate + diglyceride (1-16:1, 2-16:1) | lipid particle | 3.1.1.-, 3.1.1.3 | Saccharomyces_eubayanus@Seq_261 or A0A0L8RG41_SACEU or A0A0L8RDZ1_SACEU or A0A0L8RLX5_SACEU | -
TAG lipase (1-18:0, 2-16:1, 3-16:0), lipid particle | triglyceride (1-18:0, 2-16:1, 3-16:0) + H2O => H+ + palmitate + diglyceride (1-18:0, 2-16:1) | lipid particle | 3.1.1.-, 3.1.1.3 | Saccharomyces_eubayanus@Seq_261 or A0A0L8RG41_SACEU or A0A0L8RDZ1_SACEU or A0A0L8RLX5_SACEU | -
TAG lipase (1-18:0, 2-16:1, 3-16:1), lipid particle | triglyceride (1-18:0, 2-16:1, 3-16:1) + H2O => H+ + palmitoleate + diglyceride (1-18:0, 2-16:1) | lipid particle | 3.1.1.-, 3.1.1.3 | Saccharomyces_eubayanus@Seq_261 or A0A0L8RG41_SACEU or A0A0L8RDZ1_SACEU or A0A0L8RLX5_SACEU | -
TAG lipase (1-18:0, 2-16:1, 3-18:0), lipid particle | triglyceride (1-18:0, 2-16:1, 3-18:0) + H2O => H+ + stearate + diglyceride (1-18:0, 2-16:1) | lipid particle | 3.1.1.-, 3.1.1.3 | Saccharomyces_eubayanus@Seq_261 or A0A0L8RG41_SACEU or A0A0L8RDZ1_SACEU or A0A0L8RLX5_SACEU | -
TAG lipase (1-18:0, 2-16:1, 3-18:1), lipid particle | triglyceride (1-18:0, 2-16:1, 3-18:1) + H2O => H+ + oleate + diglyceride (1-18:0, 2-16:1) | lipid particle | 3.1.1.-, 3.1.1.3 | Saccharomyces_eubayanus@Seq_261 or A0A0L8RG41_SACEU or A0A0L8RDZ1_SACEU or A0A0L8RLX5_SACEU | -
TAG lipase (1-18:1, 2-16:1, 3-16:0), lipid particle | triglyceride (1-18:1, 2-16:1, 3-16:0) + H2O => H+ + palmitate + diglyceride (1-18:1, 2-16:1) | lipid particle | 3.1.1.-, 3.1.1.3 | Saccharomyces_eubayanus@Seq_261 or A0A0L8RG41_SACEU or A0A0L8RDZ1_SACEU or A0A0L8RLX5_SACEU | -
TAG lipase (1-18:1, 2-16:1, 3-16:1), lipid particle | triglyceride (1-18:1, 2-16:1, 3-16:1) + H2O => H+ + palmitoleate + diglyceride (1-18:1, 2-16:1) | lipid particle | 3.1.1.-, 3.1.1.3 | Saccharomyces_eubayanus@Seq_261 or A0A0L8RG41_SACEU or A0A0L8RDZ1_SACEU or A0A0L8RLX5_SACEU | -
TAG lipase (1-18:1, 2-16:1, 3-18:0), lipid particle | triglyceride (1-18:1, 2-16:1, 3-18:0) + H2O => H+ + stearate + diglyceride (1-18:1, 2-16:1) | lipid particle | 3.1.1.-, 3.1.1.3 | Saccharomyces_eubayanus@Seq_261 or A0A0L8RG41_SACEU or A0A0L8RDZ1_SACEU or A0A0L8RLX5_SACEU | -
TAG lipase (1-18:1, 2-16:1, 3-18:1), lipid particle | triglyceride (1-18:1, 2-16:1, 3-18:1) + H2O => H+ + oleate + diglyceride (1-18:1, 2-16:1) | lipid particle | 3.1.1.-, 3.1.1.3 | Saccharomyces_eubayanus@Seq_261 or A0A0L8RG41_SACEU or A0A0L8RDZ1_SACEU or A0A0L8RLX5_SACEU | -
TAG lipase (1-16:0, 2-18:1, 3-16:0), lipid particle | triglyceride (1-16:0, 2-18:1, 3-16:0) + H2O => H+ + palmitate + diglyceride (1-16:0, 2-18:1) | lipid particle | 3.1.1.-, 3.1.1.3 | Saccharomyces_eubayanus@Seq_261 or A0A0L8RG41_SACEU or A0A0L8RDZ1_SACEU or A0A0L8RLX5_SACEU | -
TAG lipase (1-16:0, 2-18:1, 3-16:1), lipid particle | triglyceride (1-16:0, 2-18:1, 3-16:1) + H2O => H+ + palmitoleate + diglyceride (1-16:0, 2-18:1) | lipid particle | 3.1.1.-, 3.1.1.3 | Saccharomyces_eubayanus@Seq_261 or A0A0L8RG41_SACEU or A0A0L8RDZ1_SACEU or A0A0L8RLX5_SACEU | -
TAG lipase (1-16:0, 2-18:1, 3-18:0), lipid particle | triglyceride (1-16:0, 2-18:1, 3-18:0) + H2O => H+ + stearate + diglyceride (1-16:0, 2-18:1) | lipid particle | 3.1.1.-, 3.1.1.3 | Saccharomyces_eubayanus@Seq_261 or A0A0L8RG41_SACEU or A0A0L8RDZ1_SACEU or A0A0L8RLX5_SACEU | -
TAG lipase (1-16:0, 2-18:1, 3-18:1), lipid particle | triglyceride (1-16:0, 2-18:1, 3-18:1) + H2O => H+ + oleate + diglyceride (1-16:0, 2-18:1) | lipid particle | 3.1.1.-, 3.1.1.3 | Saccharomyces_eubayanus@Seq_261 or A0A0L8RG41_SACEU or A0A0L8RDZ1_SACEU or A0A0L8RLX5_SACEU | -
TAG lipase (1-16:1, 2-18:1, 3-16:0), lipid particle | triglyceride (1-16:1, 2-18:1, 3-16:0) + H2O => H+ + palmitate + diglyceride (1-16:1, 2-18:1) | lipid particle | 3.1.1.-, 3.1.1.3 | Saccharomyces_eubayanus@Seq_261 or A0A0L8RG41_SACEU or A0A0L8RDZ1_SACEU or A0A0L8RLX5_SACEU | -
TAG lipase (1-16:1, 2-18:1, 3-16:1), lipid particle | triglyceride (1-16:1, 2-18:1, 3-16:1) + H2O => H+ + palmitoleate + diglyceride (1-16:1, 2-18:1) | lipid particle | 3.1.1.-, 3.1.1.3 | Saccharomyces_eubayanus@Seq_261 or A0A0L8RG41_SACEU or A0A0L8RDZ1_SACEU or A0A0L8RLX5_SACEU | -
TAG lipase (1-16:1, 2-18:1, 3-18:0), lipid particle | triglyceride (1-16:1, 2-18:1, 3-18:0) + H2O => H+ + stearate + diglyceride (1-16:1, 2-18:1) | lipid particle | 3.1.1.-, 3.1.1.3 | Saccharomyces_eubayanus@Seq_261 or A0A0L8RG41_SACEU or A0A0L8RDZ1_SACEU or A0A0L8RLX5_SACEU | -
TAG lipase (1-16:1, 2-18:1, 3-18:1), lipid particle | triglyceride (1-16:1, 2-18:1, 3-18:1) + H2O => H+ + oleate + diglyceride (1-16:1, 2-18:1) | lipid particle | 3.1.1.-, 3.1.1.3 | Saccharomyces_eubayanus@Seq_261 or A0A0L8RG41_SACEU or A0A0L8RDZ1_SACEU or A0A0L8RLX5_SACEU | -
TAG lipase (1-18:0, 2-18:1, 3-16:0), lipid particle | triglyceride (1-18:0, 2-18:1, 3-16:0) + H2O => H+ + palmitate + diglyceride (1-18:0, 2-18:1) | lipid particle | 3.1.1.-, 3.1.1.3 | Saccharomyces_eubayanus@Seq_261 or A0A0L8RG41_SACEU or A0A0L8RDZ1_SACEU or A0A0L8RLX5_SACEU | -
TAG lipase (1-18:0, 2-18:1, 3-16:1), lipid particle | triglyceride (1-18:0, 2-18:1, 3-16:1) + H2O => H+ + palmitoleate + diglyceride (1-18:0, 2-18:1) | lipid particle | 3.1.1.-, 3.1.1.3 | Saccharomyces_eubayanus@Seq_261 or A0A0L8RG41_SACEU or A0A0L8RDZ1_SACEU or A0A0L8RLX5_SACEU | -
TAG lipase (1-18:0, 2-18:1, 3-18:0), lipid particle | triglyceride (1-18:0, 2-18:1, 3-18:0) + H2O => H+ + stearate + diglyceride (1-18:0, 2-18:1) | lipid particle | 3.1.1.-, 3.1.1.3 | Saccharomyces_eubayanus@Seq_261 or A0A0L8RG41_SACEU or A0A0L8RDZ1_SACEU or A0A0L8RLX5_SACEU | -
TAG lipase (1-18:0, 2-18:1, 3-18:1), lipid particle | triglyceride (1-18:0, 2-18:1, 3-18:1) + H2O => H+ + oleate + diglyceride (1-18:0, 2-18:1) | lipid particle | 3.1.1.-, 3.1.1.3 | Saccharomyces_eubayanus@Seq_261 or A0A0L8RG41_SACEU or A0A0L8RDZ1_SACEU or A0A0L8RLX5_SACEU | -
TAG lipase (1-18:1, 2-18:1, 3-16:0), lipid particle | triglyceride (1-18:1, 2-18:1, 3-16:0) + H2O => H+ + palmitate + diglyceride (1-18:1, 2-18:1) | lipid particle | 3.1.1.-, 3.1.1.3 | Saccharomyces_eubayanus@Seq_261 or A0A0L8RG41_SACEU or A0A0L8RDZ1_SACEU or A0A0L8RLX5_SACEU | -
TAG lipase (1-18:1, 2-18:1, 3-16:1), lipid particle | triglyceride (1-18:1, 2-18:1, 3-16:1) + H2O => H+ + palmitoleate + diglyceride (1-18:1, 2-18:1) | lipid particle | 3.1.1.-, 3.1.1.3 | Saccharomyces_eubayanus@Seq_261 or A0A0L8RG41_SACEU or A0A0L8RDZ1_SACEU or A0A0L8RLX5_SACEU | -
TAG lipase (1-18:1, 2-18:1, 3-18:0), lipid particle | triglyceride (1-18:1, 2-18:1, 3-18:0) + H2O => H+ + stearate + diglyceride (1-18:1, 2-18:1) | lipid particle | 3.1.1.-, 3.1.1.3 | Saccharomyces_eubayanus@Seq_261 or A0A0L8RG41_SACEU or A0A0L8RDZ1_SACEU or A0A0L8RLX5_SACEU | -
TAG lipase (1-18:1, 2-18:1, 3-18:1), lipid particle | triglyceride (1-18:1, 2-18:1, 3-18:1) + H2O => H+ + oleate + diglyceride (1-18:1, 2-18:1) | lipid particle | 3.1.1.-, 3.1.1.3 | Saccharomyces_eubayanus@Seq_261 or A0A0L8RG41_SACEU or A0A0L8RDZ1_SACEU or A0A0L8RLX5_SACEU | -
PC phospholipase A2 (1-16:0, 2-16:1), lipid particle | H2O + phosphatidylcholine (1-16:0, 2-16:1) => H+ + palmitoleate + 1-acylglycerophosphocholine (16:0) | lipid particle | 3.1.1.3 | Saccharomyces_eubayanus@Seq_261 or A0A0L8RG41_SACEU | -
PC phospholipase A2 (1-16:1, 2-16:1), lipid particle | H2O + phosphatidylcholine (1-16:1, 2-16:1) => H+ + palmitoleate + 1-acylglycerophosphocholine (16:1) | lipid particle | 3.1.1.3 | Saccharomyces_eubayanus@Seq_261 or A0A0L8RG41_SACEU | -
PC phospholipase A2 (1-18:0, 2-16:1), lipid particle | H2O + phosphatidylcholine (1-18:0, 2-16:1) => H+ + palmitoleate + 1-acylglycerophosphocholine (18:0) | lipid particle | 3.1.1.3 | Saccharomyces_eubayanus@Seq_261 or A0A0L8RG41_SACEU | -
PC phospholipase A2 (1-18:1, 2-16:1), lipid particle | H2O + phosphatidylcholine (1-18:1, 2-16:1) => H+ + palmitoleate + 1-acylglycerophosphocholine (18:1) | lipid particle | 3.1.1.3 | Saccharomyces_eubayanus@Seq_261 or A0A0L8RG41_SACEU | -
PC phospholipase A2 (1-16:0, 2-18:1), lipid particle | H2O + phosphatidylcholine (1-16:0, 2-18:1) => H+ + oleate + 1-acylglycerophosphocholine (16:0) | lipid particle | 3.1.1.3 | Saccharomyces_eubayanus@Seq_261 or A0A0L8RG41_SACEU | -
PC phospholipase A2 (1-16:1, 2-18:1), lipid particle | H2O + phosphatidylcholine (1-16:1, 2-18:1) => H+ + oleate + 1-acylglycerophosphocholine (16:1) | lipid particle | 3.1.1.3 | Saccharomyces_eubayanus@Seq_261 or A0A0L8RG41_SACEU | -
PC phospholipase A2 (1-18:0, 2-18:1), lipid particle | H2O + phosphatidylcholine (1-18:0, 2-18:1) => H+ + oleate + 1-acylglycerophosphocholine (18:0) | lipid particle | 3.1.1.3 | Saccharomyces_eubayanus@Seq_261 or A0A0L8RG41_SACEU | -
PC phospholipase A2 (1-18:1, 2-18:1), lipid particle | H2O + phosphatidylcholine (1-18:1, 2-18:1) => H+ + oleate + 1-acylglycerophosphocholine (18:1) | lipid particle | 3.1.1.3 | Saccharomyces_eubayanus@Seq_261 or A0A0L8RG41_SACEU | -
PE phospholipase A2 (1-16:0, 2-16:1), lipid particle | H2O + phosphatidylethanolamine (1-16:0, 2-16:1) => H+ + palmitoleate + 1-acylglycerophosphoethanolamine (16:0) | lipid particle | 3.1.1.3 | Saccharomyces_eubayanus@Seq_261 or A0A0L8RG41_SACEU | -
PE phospholipase A2 (1-16:1, 2-16:1), lipid particle | H2O + phosphatidylethanolamine (1-16:1, 2-16:1) => H+ + palmitoleate + 1-acylglycerophosphoethanolamine (16:1) | lipid particle | 3.1.1.3 | Saccharomyces_eubayanus@Seq_261 or A0A0L8RG41_SACEU | -
PE phospholipase A2 (1-18:0, 2-16:1), lipid particle | H2O + phosphatidylethanolamine (1-18:0, 2-16:1) => H+ + palmitoleate + 1-acylglycerophosphoethanolamine (18:0) | lipid particle | 3.1.1.3 | Saccharomyces_eubayanus@Seq_261 or A0A0L8RG41_SACEU | -
PE phospholipase A2 (1-18:1, 2-16:1), lipid particle | H2O + phosphatidylethanolamine (1-18:1, 2-16:1) => H+ + palmitoleate + 1-acylglycerophosphoethanolamine (18:1) | lipid particle | 3.1.1.3 | Saccharomyces_eubayanus@Seq_261 or A0A0L8RG41_SACEU | -
PE phospholipase A2 (1-16:0, 2-18:1), lipid particle | H2O + phosphatidylethanolamine (1-16:0, 2-18:1) => H+ + oleate + 1-acylglycerophosphoethanolamine (16:0) | lipid particle | 3.1.1.3 | Saccharomyces_eubayanus@Seq_261 or A0A0L8RG41_SACEU | -
PE phospholipase A2 (1-16:1, 2-18:1), lipid particle | H2O + phosphatidylethanolamine (1-16:1, 2-18:1) => H+ + oleate + 1-acylglycerophosphoethanolamine (16:1) | lipid particle | 3.1.1.3 | Saccharomyces_eubayanus@Seq_261 or A0A0L8RG41_SACEU | -
PE phospholipase A2 (1-18:0, 2-18:1), lipid particle | H2O + phosphatidylethanolamine (1-18:0, 2-18:1) => H+ + oleate + 1-acylglycerophosphoethanolamine (18:0) | lipid particle | 3.1.1.3 | Saccharomyces_eubayanus@Seq_261 or A0A0L8RG41_SACEU | -
PE phospholipase A2 (1-18:1, 2-18:1), lipid particle | H2O + phosphatidylethanolamine (1-18:1, 2-18:1) => H+ + oleate + 1-acylglycerophosphoethanolamine (18:1) | lipid particle | 3.1.1.3 | Saccharomyces_eubayanus@Seq_261 or A0A0L8RG41_SACEU | -
1-acyl-sn-glycerol-3-phosphate acyltransferase (1-16:0, 2-18:1), lipid particle (arm) | oleoyl-CoA + 1-acyl-sn-glycerol 3-phosphate (16:0) => pmet_r_2340 | lipid particle | - | Saccharomyces_eubayanus@Seq_261 or A0A0L8RG41_SACEU or A0A0L8RLC1_SACEU | -
1-acyl-sn-glycerol-3-phosphate acyltransferase (1-16:0, 2-18:1), lipid particle (No1) | pmet_r_2340 [lipid particle] + 0.0037037 prot_A0A0L8RG41 [cytoplasm] => CoA [lipid particle] + phosphatidate (1-16:0, 2-18:1) [lipid particle] | several | - | A0A0L8RG41_SACEU | -
1-acyl-sn-glycerol-3-phosphate acyltransferase (1-16:0, 2-18:1), lipid particle (No2) | 0.0037037 prot_A0A0L8RLC1 [cytoplasm] + pmet_r_2340 [lipid particle] => CoA [lipid particle] + phosphatidate (1-16:0, 2-18:1) [lipid particle] | several | - | A0A0L8RLC1_SACEU | -
1-acyl-sn-glycerol-3-phosphate acyltransferase (1-16:1, 2-18:1), lipid particle (arm) | oleoyl-CoA + 1-acyl-sn-glycerol 3-phosphate (16:1) => pmet_r_2341 | lipid particle | - | Saccharomyces_eubayanus@Seq_261 or A0A0L8RG41_SACEU or A0A0L8RLC1_SACEU | -
1-acyl-sn-glycerol-3-phosphate acyltransferase (1-16:1, 2-18:1), lipid particle (No1) | 0.0037037 prot_A0A0L8RG41 [cytoplasm] + pmet_r_2341 [lipid particle] => CoA [lipid particle] + phosphatidate (1-16:1, 2-18:1) [lipid particle] | several | - | A0A0L8RG41_SACEU | -
1-acyl-sn-glycerol-3-phosphate acyltransferase (1-16:1, 2-18:1), lipid particle (No2) | 0.0037037 prot_A0A0L8RLC1 [cytoplasm] + pmet_r_2341 [lipid particle] => CoA [lipid particle] + phosphatidate (1-16:1, 2-18:1) [lipid particle] | several | - | A0A0L8RLC1_SACEU | -
1-acyl-sn-glycerol-3-phosphate acyltransferase (1-18:0, 2-18:1), lipid particle (arm) | oleoyl-CoA + 1-acyl-sn-glycerol 3-phosphate (18:0) => pmet_r_2342 | lipid particle | - | Saccharomyces_eubayanus@Seq_261 or A0A0L8RG41_SACEU or A0A0L8RLC1_SACEU | -
1-acyl-sn-glycerol-3-phosphate acyltransferase (1-18:0, 2-18:1), lipid particle (No1) | 0.0037037 prot_A0A0L8RG41 [cytoplasm] + pmet_r_2342 [lipid particle] => CoA [lipid particle] + phosphatidate (1-18:0, 2-18:1) [lipid particle] | several | - | A0A0L8RG41_SACEU | -
1-acyl-sn-glycerol-3-phosphate acyltransferase (1-18:0, 2-18:1), lipid particle (No2) | 0.0037037 prot_A0A0L8RLC1 [cytoplasm] + pmet_r_2342 [lipid particle] => CoA [lipid particle] + phosphatidate (1-18:0, 2-18:1) [lipid particle] | several | - | A0A0L8RLC1_SACEU | -
1-acyl-sn-glycerol-3-phosphate acyltransferase (1-18:1, 2-18:1), lipid particle (arm) | oleoyl-CoA + 1-acyl-sn-glycerol 3-phosphate (18:1) => pmet_r_2343 | lipid particle | - | Saccharomyces_eubayanus@Seq_261 or A0A0L8RG41_SACEU or A0A0L8RLC1_SACEU | -
1-acyl-sn-glycerol-3-phosphate acyltransferase (1-18:1, 2-18:1), lipid particle (No1) | 0.0037037 prot_A0A0L8RG41 [cytoplasm] + pmet_r_2343 [lipid particle] => CoA [lipid particle] + phosphatidate (1-18:1, 2-18:1) [lipid particle] | several | - | A0A0L8RG41_SACEU | -
1-acyl-sn-glycerol-3-phosphate acyltransferase (1-18:1, 2-18:1), lipid particle (No2) | 0.0037037 prot_A0A0L8RLC1 [cytoplasm] + pmet_r_2343 [lipid particle] => CoA [lipid particle] + phosphatidate (1-18:1, 2-18:1) [lipid particle] | several | - | A0A0L8RLC1_SACEU | -
acyl-CoA:sterol acyltransferase (oleoyl-CoA:episterol), ER membrane | oleoyl-CoA + episterol => CoA + episteryl oleate | endoplasmic reticulum membrane | 2.3.1.26 | A0A0L8RCT6_SACEU or A0A0L8RME6_SACEU | -
acyl-CoA:sterol acyltransferase (oleoyl-CoA:episterol), ER membrane (reversible) | CoA + episteryl oleate => oleoyl-CoA + episterol | endoplasmic reticulum membrane | 2.3.1.26 | A0A0L8RCT6_SACEU or A0A0L8RME6_SACEU | -
acyl-CoA:sterol acyltransferase (oleoyl-CoA:ergosterol), ER membrane | oleoyl-CoA + ergosterol => CoA + ergosteryl oleate | endoplasmic reticulum membrane | 2.3.1.26 | A0A0L8RCT6_SACEU or A0A0L8RME6_SACEU | -
acyl-CoA:sterol acyltransferase (oleoyl-CoA:ergosterol), ER membrane (reversible) | CoA + ergosteryl oleate => oleoyl-CoA + ergosterol | endoplasmic reticulum membrane | 2.3.1.26 | A0A0L8RCT6_SACEU or A0A0L8RME6_SACEU | -
acyl-CoA:sterol acyltransferase (oleoyl-CoA:fecosterol), ER membrane | oleoyl-CoA + fecosterol => CoA + fecosteryl oleate | endoplasmic reticulum membrane | 2.3.1.26 | A0A0L8RCT6_SACEU or A0A0L8RME6_SACEU | -
acyl-CoA:sterol acyltransferase (oleoyl-CoA:fecosterol), ER membrane (reversible) | CoA + fecosteryl oleate => oleoyl-CoA + fecosterol | endoplasmic reticulum membrane | 2.3.1.26 | A0A0L8RCT6_SACEU or A0A0L8RME6_SACEU | -
acyl-CoA:sterol acyltransferase (oleoyl-CoA:lanosterol), ER membrane | oleoyl-CoA + lanosterol => CoA + lanosteryl oleate | endoplasmic reticulum membrane | 2.3.1.26 | A0A0L8RCT6_SACEU or A0A0L8RME6_SACEU | -
acyl-CoA:sterol acyltransferase (oleoyl-CoA:lanosterol), ER membrane (reversible) | CoA + lanosteryl oleate => oleoyl-CoA + lanosterol | endoplasmic reticulum membrane | 2.3.1.26 | A0A0L8RCT6_SACEU or A0A0L8RME6_SACEU | -
acyl-CoA:sterol acyltransferase (oleoyl-CoA:zymosterol), ER membrane | oleoyl-CoA + zymosterol => CoA + zymosteryl oleate | endoplasmic reticulum membrane | 2.3.1.26 | A0A0L8RCT6_SACEU or A0A0L8RME6_SACEU | -
acyl-CoA:sterol acyltransferase (oleoyl-CoA:zymosterol), ER membrane (reversible) | CoA + zymosteryl oleate => oleoyl-CoA + zymosterol | endoplasmic reticulum membrane | 2.3.1.26 | A0A0L8RCT6_SACEU or A0A0L8RME6_SACEU | -
diacylglycerol acyltransferase (1-16:0, 2-16:1, 3-18:1), ER membrane | oleoyl-CoA + diglyceride (1-16:0, 2-16:1) => CoA + triglyceride (1-16:0, 2-16:1, 3-18:1) | endoplasmic reticulum membrane | 2.3.1.20, 2.3.1.22, 2.3.1.26 | A0A0L8RCT6_SACEU or A0A0L8RME6_SACEU or A0A0L8RBC1_SACEU | -
diacylglycerol acyltransferase (1-16:0, 2-18:1, 3-18:1), ER membrane | oleoyl-CoA + diglyceride (1-16:0, 2-18:1) => CoA + triglyceride (1-16:0, 2-18:1, 3-18:1) | endoplasmic reticulum membrane | 2.3.1.20, 2.3.1.22, 2.3.1.26 | A0A0L8RCT6_SACEU or A0A0L8RME6_SACEU or A0A0L8RBC1_SACEU | -
diacylglycerol acyltransferase (1-16:1, 2-16:1, 3-18:1), ER membrane | oleoyl-CoA + diglyceride (1-16:1, 2-16:1) => CoA + triglyceride (1-16:1, 2-16:1, 3-18:1) | endoplasmic reticulum membrane | 2.3.1.20, 2.3.1.22, 2.3.1.26 | A0A0L8RCT6_SACEU or A0A0L8RME6_SACEU or A0A0L8RBC1_SACEU | -
diacylglycerol acyltransferase (1-16:1, 2-18:1, 3-18:1), ER membrane | oleoyl-CoA + diglyceride (1-16:1, 2-18:1) => CoA + triglyceride (1-16:1, 2-18:1, 3-18:1) | endoplasmic reticulum membrane | 2.3.1.20, 2.3.1.22, 2.3.1.26 | A0A0L8RCT6_SACEU or A0A0L8RME6_SACEU or A0A0L8RBC1_SACEU | -
diacylglycerol acyltransferase (1-18:0, 2-16:1, 3-18:1), ER membrane | oleoyl-CoA + diglyceride (1-18:0, 2-16:1) => CoA + triglyceride (1-18:0, 2-16:1, 3-18:1) | endoplasmic reticulum membrane | 2.3.1.20, 2.3.1.22, 2.3.1.26 | A0A0L8RCT6_SACEU or A0A0L8RME6_SACEU or A0A0L8RBC1_SACEU | -
diacylglycerol acyltransferase (1-18:0, 2-18:1, 3-18:1), ER membrane | oleoyl-CoA + diglyceride (1-18:0, 2-18:1) => CoA + triglyceride (1-18:0, 2-18:1, 3-18:1) | endoplasmic reticulum membrane | 2.3.1.20, 2.3.1.22, 2.3.1.26 | A0A0L8RCT6_SACEU or A0A0L8RME6_SACEU or A0A0L8RBC1_SACEU | -
diacylglycerol acyltransferase (1-18:1, 2-16:1, 3-18:1), ER membrane | oleoyl-CoA + diglyceride (1-18:1, 2-16:1) => CoA + triglyceride (1-18:1, 2-16:1, 3-18:1) | endoplasmic reticulum membrane | 2.3.1.20, 2.3.1.22, 2.3.1.26 | A0A0L8RCT6_SACEU or A0A0L8RME6_SACEU or A0A0L8RBC1_SACEU | -
diacylglycerol acyltransferase (1-18:1, 2-18:1, 3-18:1), ER membrane | oleoyl-CoA + diglyceride (1-18:1, 2-18:1) => CoA + triglyceride (1-18:1, 2-18:1, 3-18:1) | endoplasmic reticulum membrane | 2.3.1.20, 2.3.1.22, 2.3.1.26 | A0A0L8RCT6_SACEU or A0A0L8RME6_SACEU or A0A0L8RBC1_SACEU | -
acyl-CoA:sterol acyltransferase (palmitoleoyl-CoA:zymosterol), ER membrane | palmitoleoyl-CoA(4-) + zymosterol => CoA + zymosteryl palmitoleate | endoplasmic reticulum membrane | 2.3.1.26 | A0A0L8RCT6_SACEU or A0A0L8RME6_SACEU | -
acyl-CoA:sterol acyltransferase (palmitoleoyl-CoA:zymosterol), ER membrane (reversible) | CoA + zymosteryl palmitoleate => palmitoleoyl-CoA(4-) + zymosterol | endoplasmic reticulum membrane | 2.3.1.26 | A0A0L8RCT6_SACEU or A0A0L8RME6_SACEU | -
acyl-CoA:sterol acyltransferase (palmitoleoyl-CoA:episterol), ER membrane | palmitoleoyl-CoA(4-) + episterol => CoA + episteryl palmitoleate | endoplasmic reticulum membrane | 2.3.1.26 | A0A0L8RCT6_SACEU or A0A0L8RME6_SACEU | -
acyl-CoA:sterol acyltransferase (palmitoleoyl-CoA:episterol), ER membrane (reversible) | CoA + episteryl palmitoleate => palmitoleoyl-CoA(4-) + episterol | endoplasmic reticulum membrane | 2.3.1.26 | A0A0L8RCT6_SACEU or A0A0L8RME6_SACEU | -
acyl-CoA:sterol acyltransferase (palmitoleoyl-CoA:ergosterol), ER membrane | palmitoleoyl-CoA(4-) + ergosterol => CoA + ergosteryl palmitoleate | endoplasmic reticulum membrane | 2.3.1.26 | A0A0L8RCT6_SACEU or A0A0L8RME6_SACEU | -
acyl-CoA:sterol acyltransferase (palmitoleoyl-CoA:ergosterol), ER membrane (reversible) | CoA + ergosteryl palmitoleate => palmitoleoyl-CoA(4-) + ergosterol | endoplasmic reticulum membrane | 2.3.1.26 | A0A0L8RCT6_SACEU or A0A0L8RME6_SACEU | -
acyl-CoA:sterol acyltransferase (palmitoleoyl-CoA:fecosterol), ER membrane | palmitoleoyl-CoA(4-) + fecosterol => CoA + fecosteryl palmitoleate | endoplasmic reticulum membrane | 2.3.1.26 | A0A0L8RCT6_SACEU or A0A0L8RME6_SACEU | -
acyl-CoA:sterol acyltransferase (palmitoleoyl-CoA:fecosterol), ER membrane (reversible) | CoA + fecosteryl palmitoleate => palmitoleoyl-CoA(4-) + fecosterol | endoplasmic reticulum membrane | 2.3.1.26 | A0A0L8RCT6_SACEU or A0A0L8RME6_SACEU | -
acyl-CoA:sterol acyltransferase (palmitoleoyl-CoA:lanosterol), ER membrane | palmitoleoyl-CoA(4-) + lanosterol => CoA + lanosteryl palmitoleate | endoplasmic reticulum membrane | 2.3.1.26 | A0A0L8RCT6_SACEU or A0A0L8RME6_SACEU | -
acyl-CoA:sterol acyltransferase (palmitoleoyl-CoA:lanosterol), ER membrane (reversible) | CoA + lanosteryl palmitoleate => palmitoleoyl-CoA(4-) + lanosterol | endoplasmic reticulum membrane | 2.3.1.26 | A0A0L8RCT6_SACEU or A0A0L8RME6_SACEU | -
diacylglycerol acyltransferase (1-16:0, 2-16:1, 3-16:1), ER membrane | palmitoleoyl-CoA(4-) + diglyceride (1-16:0, 2-16:1) => CoA + triglyceride (1-16:0, 2-16:1, 3-16:1) | endoplasmic reticulum membrane | 2.3.1.20, 2.3.1.22, 2.3.1.26 | A0A0L8RCT6_SACEU or A0A0L8RME6_SACEU or A0A0L8RBC1_SACEU | -
diacylglycerol acyltransferase (1-16:0, 2-18:1, 3-16:1), ER membrane | palmitoleoyl-CoA(4-) + diglyceride (1-16:0, 2-18:1) => CoA + triglyceride (1-16:0, 2-18:1, 3-16:1) | endoplasmic reticulum membrane | 2.3.1.20, 2.3.1.22, 2.3.1.26 | A0A0L8RCT6_SACEU or A0A0L8RME6_SACEU or A0A0L8RBC1_SACEU | -
diacylglycerol acyltransferase (1-16:1, 2-16:1, 3-16:1), ER membrane | palmitoleoyl-CoA(4-) + diglyceride (1-16:1, 2-16:1) => CoA + triglyceride (1-16:1, 2-16:1, 3-16:1) | endoplasmic reticulum membrane | 2.3.1.20, 2.3.1.22, 2.3.1.26 | A0A0L8RCT6_SACEU or A0A0L8RME6_SACEU or A0A0L8RBC1_SACEU | -
diacylglycerol acyltransferase (1-16:1, 2-18:1, 3-16:1), ER membrane | palmitoleoyl-CoA(4-) + diglyceride (1-16:1, 2-18:1) => CoA + triglyceride (1-16:1, 2-18:1, 3-16:1) | endoplasmic reticulum membrane | 2.3.1.20, 2.3.1.22, 2.3.1.26 | A0A0L8RCT6_SACEU or A0A0L8RME6_SACEU or A0A0L8RBC1_SACEU | -
diacylglycerol acyltransferase (1-18:0, 2-16:1, 3-16:1), ER membrane | palmitoleoyl-CoA(4-) + diglyceride (1-18:0, 2-16:1) => CoA + triglyceride (1-18:0, 2-16:1, 3-16:1) | endoplasmic reticulum membrane | 2.3.1.20, 2.3.1.22, 2.3.1.26 | A0A0L8RCT6_SACEU or A0A0L8RME6_SACEU or A0A0L8RBC1_SACEU | -
diacylglycerol acyltransferase (1-18:0, 2-18:1, 3-16:1), ER membrane | palmitoleoyl-CoA(4-) + diglyceride (1-18:0, 2-18:1) => CoA + triglyceride (1-18:0, 2-18:1, 3-16:1) | endoplasmic reticulum membrane | 2.3.1.20, 2.3.1.22, 2.3.1.26 | A0A0L8RCT6_SACEU or A0A0L8RME6_SACEU or A0A0L8RBC1_SACEU | -
diacylglycerol acyltransferase (1-18:1, 2-16:1, 3-16:1), ER membrane | palmitoleoyl-CoA(4-) + diglyceride (1-18:1, 2-16:1) => CoA + triglyceride (1-18:1, 2-16:1, 3-16:1) | endoplasmic reticulum membrane | 2.3.1.20, 2.3.1.22, 2.3.1.26 | A0A0L8RCT6_SACEU or A0A0L8RME6_SACEU or A0A0L8RBC1_SACEU | -
diacylglycerol acyltransferase (1-18:1, 2-18:1, 3-16:1), ER membrane | palmitoleoyl-CoA(4-) + diglyceride (1-18:1, 2-18:1) => CoA + triglyceride (1-18:1, 2-18:1, 3-16:1) | endoplasmic reticulum membrane | 2.3.1.20, 2.3.1.22, 2.3.1.26 | A0A0L8RCT6_SACEU or A0A0L8RME6_SACEU or A0A0L8RBC1_SACEU | -

Genes: A0A0L8RCT6_SACEU, A0A0L8RME6_SACEU, A0A0L8RBT3_SACEU, A0A0L8RD29_SACEU, A0A0L8RJ83_SACEU, A0A0L8RF24_SACEU, A0A0L8RJD9_SACEU, A0A0L8RE99_SACEU, A0A0L8RDT4_SACEU, A0A0L8RJ03_SACEU, A0A0L8RJ09_SACEU, A0A0L8RJN1_SACEU, A0A0L8RIH7_SACEU, A0A0L8RBC1_SACEU, A0A0L8RE63_SACEU, A0A0L8RE35_SACEU, A0A0L8RG77_SACEU, Saccharomyces_eubayanus@Seq_261, A0A0L8RG41_SACEU, A0A0L8RMN3_SACEU, A0A0L8RDZ1_SACEU, A0A0L8RLX5_SACEU, A0A0L8RBD7_SACEU, A0A0L8RI31_SACEU, A0A0L8RD23_SACEU, A0A0L8RLC1_SACEU

Subsystem: Steroid biosynthesis